# Butanoate metabolism - Thiomicrolovo zhangzhouensis
KEGG pathway tzh00650
Organism: Thiomicrolovo zhangzhouensis (Prokaryotes > Bacteria > Campylobacterota > Thiomicrolovo)
Genes are placed on KEGG's reference pathway by orthology. The organism may not use every step.
Only part of this genome's gene assignments is listed here.
Class: Metabolism > Carbohydrate metabolism

[Reactions]
  Succinate <=> Fumarate. Quinone + Succinate <=> Hydroquinone + Fumarate (R02164, EC 1.3.5.1). Catalysed by succinate dehydrogenase flavoprotein subunit: WCX18_00590.
  Pyruvate => (S)-2-Acetolactate. (S)-2-Acetolactate + CO2 <=> 2 Pyruvate (R00226, EC 2.2.1.6). Catalysed by acetolactate synthase I/III small subunit: ilvN (WCX18_04965).
  (S)-2-Acetolactate => (R)-Acetoin. (S)-2-Acetolactate <=> (R)-Acetoin + CO2 (R02948, EC 4.1.1.5). Catalysed by acetolactate decarboxylase: budA (WCX18_07715).
  Pyruvate => Acetyl-CoA. 2 Reduced ferredoxin + Acetyl-CoA + CO2 + 2 H+ <=> 2 Oxidized ferredoxin + Pyruvate + CoA (R01196, EC 1.2.7.1). Catalysed by pyruvate-ferredoxin/flavodoxin oxidoreductase: nifJ (WCX18_10165).
  Glutaconyl-1-CoA => Crotonoyl-CoA. Glutaconyl-1-CoA <=> Crotonoyl-CoA + CO2 (R03028, EC 1.3.8.6, 7.2.4.5). Catalysed by carboxybiotin decarboxylase: WCX18_03625.
